Protein sumoylation in Trichechus manatus latirostris

Class: Protein modification. Proteins placed by automatic annotation (unreviewed entries).

Other members. Genes: UBA2 (A0A2Y9DBL8), PIAS1 (A0A2Y9DHC8), PIAS4 (A0A2Y9DPP1), PIAS2 (A0A2Y9DTK3), PIAS3 (A0A2Y9DU10), LOC111819950 (A0A2Y9QRE6)
